Biotin biosynthesis in Bradyrhizobium archetypum

Class: Cofactor biosynthesis. Proteins placed by automatic annotation (unreviewed entries).

Sub-pathway: 7,8-diaminononanoate from 8-amino-7-oxononanoate (SAM route)
Step 1 of 1: adenosylmethionine--8-amino-7-oxononanoate transaminase (EC 2.6.1.62). Genes: bioA (HCN50_01350, A0A7Y4GZM4)
  (8S)-8-amino-7-oxononanoate + S-adenosyl-L-methionine = S-adenosyl-4-methylsulfanyl-2-oxobutanoate + (7R,8S)-7,8-diammoniononanoate [RHEA:16861]

Sub-pathway: biotin from 7,8-diaminononanoate
Step 1 of 2: dethiobiotin synthase (EC 6.3.3.3). Genes: bioD (HCN50_01355, A0A7Y4GZN3)
  (7R,8S)-7,8-diammoniononanoate + CO2 + ATP = (4R,5S)-dethiobiotin + ADP + phosphate + 3 H(+) [RHEA:15805]
  (7R,8S)-8-amino-7-(carboxyamino)nonanoate + ATP = (4R,5S)-dethiobiotin + ADP + phosphate + H(+) [RHEA:63684]
Step 2 of 2: biotin synthase (EC 2.8.1.6). Genes: bioB (HCN50_01370, A0A7Y4GZN1)
  (4R,5S)-dethiobiotin + (sulfur carrier)-SH + 2 reduced [2Fe-2S]-[ferredoxin] + 2 S-adenosyl-L-methionine = (sulfur carrier)-H + biotin + 2 5'-deoxyadenosine + 2 L-methionine + 2 oxidized [2Fe-2S]-[ferredoxin] [RHEA:22060]
